Organism: Syntrophobotulus glycolicus DSM 8271. Proteins placed by automatic annotation (unreviewed entries).

Sub-pathway: (R)-pantoate from 3-methyl-2-oxobutanoate
Step 1 of 2: 3-methyl-2-oxobutanoate hydroxymethyltransferase (EC 2.1.2.11). Genes: panB (Sgly_2069, F0T218)
  (6R)-5,10-methylene-5,6,7,8-tetrahydrofolate + 3-methyl-2-oxobutanoate + H2O = 2-dehydropantoate + (6S)-5,6,7,8-tetrahydrofolate [RHEA:11824]
Step 2 of 2: 2-dehydropantoate 2-reductase (EC 1.1.1.169). Genes: Sgly_1634 (F0SY97)
  (R)-pantoate + NADP(+) = 2-dehydropantoate + NADPH + H(+) [RHEA:16233]

Sub-pathway: beta-alanine from L-aspartate
Step 1 of 1: aspartate 1-decarboxylase (EC 4.1.1.11). Genes: panD (Sgly_0220, F0SWA5)
  L-aspartate + H(+) = beta-alanine + CO2 [RHEA:19497]

Sub-pathway: (R)-pantothenate from (R)-pantoate and beta-alanine
Step 1 of 1: pantoate--beta-alanine ligase (AMP-forming) (EC 6.3.2.1). Genes: panC (Sgly_0219, F0SWA4)
  (R)-pantoate + beta-alanine + ATP = (R)-pantothenate + AMP + diphosphate + H(+) [RHEA:10912]

Pathway: (R)-pantothenate biosynthesis (cofactor biosynthesis) in Syntrophobotulus glycolicus DSM 8271.
